Glycerol degradation via glycerol kinase pathway in Oceanimonas doudoroffii

Class: Polyol metabolism. Proteins placed by automatic annotation (unreviewed entries).

Sub-pathway: sn-glycerol 3-phosphate from glycerol
Step 1 of 1: glycerol kinase (EC 2.7.1.30). Genes: glpK (B6S08_03825, A0A233RGY3)
  glycerol + ATP = sn-glycerol 3-phosphate + ADP + H(+) [RHEA:21644]
